Organism: Veillonella criceti. Proteins placed by automatic annotation (unreviewed entries).

Sub-pathway: propanoate from L-threonine
Step 1 of 4: threonine ammonia-lyase (EC 4.3.1.19). Genes: tdcB_1 (NCTC12020_01510, A0A380NLL7), tdcB_2 (NCTC12020_01665, A0A380NNW8)
  L-threonine = 2-oxobutanoate + NH4(+) [RHEA:22108]

Pathway: L-threonine degradation via propanoate pathway (amino-acid degradation) in Veillonella criceti.
